A KEGG organism pathway
Organism: Georgenia wutianyii (Prokaryotes > Bacteria > Actinomycetota > Georgenia)
Derived from the reference map by orthology, which does not show that the pathway is active here.
Only part of this genome's gene assignments is listed here.

Reaction sequence 1 (genes listed for only part of it)
(1) D-Glucose 1-phosphate => ADP-glucose. ATP + D-Glucose 1-phosphate <=> Diphosphate + ADP-glucose (R00948, EC 2.7.7.27). Catalysed by glucose-1-phosphate adenylyltransferase: glgC (FE251_06595), FE251_13710.
(2) ADP-glucose => Amylose. Reaction R02421.
(3) Amylose <=> Starch (R02110, EC 2.4.1.18). Catalysed by 1,4-alpha-glucan branching enzyme: glgB (FE251_12100).
(4) Starch => Maltodextrin. Starch + n H2O <=> (n+1) Maltodextrin (R11261, EC 3.2.1.68). Catalysed by isoamylase: glgX (FE251_08535), glgX (FE251_12060).
(5) Maltodextrin <=> 1-alpha-D-[(1->4)-alpha-D-Glucosyl](n-1)-alpha-D-glucopyranoside (R01824, EC 5.4.99.15). Catalysed by (1->4)-alpha-D-glucan 1-alpha-D-glucosylmutase: treY (FE251_08540).
(6) 1-alpha-D-[(1->4)-alpha-D-Glucosyl](n-1)-alpha-D-glucopyranoside => alpha,alpha-Trehalose. 1-alpha-D-[(1->4)-alpha-D-Glucosyl](n-1)-alpha-D-glucopyranoside + H2O <=> alpha,alpha-Trehalose + Maltodextrin (R11256, EC 3.2.1.141). Catalysed by maltooligosyltrehalose trehalohydrolase: treZ (FE251_08545).

Reaction sequence 2
(1) Starch => D-Glucose 1-phosphate. Starch + Orthophosphate <=> Amylose + D-Glucose 1-phosphate (R02111, EC 2.4.1.1). Catalysed by glycogen phosphorylase: FE251_12080; 4-alpha-glucanotransferase: malQ (FE251_00910), malQ (FE251_03895).
(2) D-Glucose 1-phosphate <=> D-Glucose 6-phosphate (R08639, EC 5.4.2.2). Catalysed by phosphoglucomutase: FE251_00485.

Further reactions
* D-Glucose 1-phosphate => UDP-glucose. UTP + D-Glucose 1-phosphate <=> Diphosphate + UDP-glucose (R00289, EC 2.7.7.9). Catalysed by UTP--glucose-1-phosphate uridylyltransferase: FE251_01945.
* D-Glucose => D-Glucose 6-phosphate. ATP + D-Glucose <=> ADP + D-Glucose 6-phosphate (R00299, EC 2.7.1.2). Catalysed by glucokinase: FE251_03465, FE251_08850.
* D-Glucose 6-phosphate <=> D-Fructose 6-phosphate (R00771, EC 5.3.1.9). Catalysed by glucose-6-phosphate isomerase: FE251_07565, FE251_07945.
* UDP-glucose + D-Glucose 6-phosphate => alpha,alpha'-Trehalose 6-phosphate. UDP-glucose + alpha-D-Glucose 6-phosphate <=> UDP + alpha,alpha'-Trehalose 6-phosphate (R02737, EC 2.4.1.15). Catalysed by trehalose 6-phosphate synthase: FE251_01185.
* alpha,alpha'-Trehalose 6-phosphate => alpha,alpha-Trehalose. alpha,alpha'-Trehalose 6-phosphate + H2O <=> alpha,alpha-Trehalose + Orthophosphate (R02778, EC 3.1.3.12). Catalysed by trehalose 6-phosphate phosphatase: otsB (FE251_01180).
* alpha,alpha-Trehalose => alpha,alpha'-Trehalose 6-phosphate. alpha,alpha-Trehalose + Protein N(pi)-phospho-L-histidine <=> alpha,alpha'-Trehalose 6-phosphate + Protein histidine (R02780, EC 2.7.1.201). Catalysed by sugar PTS system EIIA component: FE251_03920.
* D-Glucose 1-phosphate + ADP-glucose => alpha-Maltose 1-phosphate. ADP-glucose + D-Glucose 1-phosphate <=> ADP + alpha-Maltose 1-phosphate (R11530, EC 2.4.1.342). Catalysed by alpha-maltose-1-phosphate synthase: glgA (FE251_06600).
* alpha-Maltose 1-phosphate => Amylose. alpha-Maltose 1-phosphate + Amylose(n) <=> Orthophosphate + Amylose(n+2) (R09994, EC 2.4.99.16). Catalysed by starch synthase (maltosyl-transferring): FE251_12085.
* Cellobiose => D-Glucose. Cellobiose + H2O <=> 2 D-Glucose (R00306, EC 3.2.1.21). Catalysed by beta-glucosidase: FE251_09275, FE251_09810, FE251_10960; beta-glucosidase: FE251_03595, FE251_09840, FE251_12150.
* 6-Phospho-beta-D-glucosyl-(1,4)-D-glucose => D-Glucose 6-phosphate + D-Glucose. 6-Phospho-beta-D-glucosyl-(1,4)-D-glucose + H2O <=> D-Glucose + D-Glucose 6-phosphate (R00839, EC 3.2.1.86). Catalysed by 6-phospho-beta-glucosidase: FE251_10065.
* Cellodextrin => Cellobiose + D-Glucose. Cellodextrin + (n-2) H2O <=> (n-2) D-Glucose + Cellobiose (R02887, EC 3.2.1.21). Catalysed by beta-glucosidase: FE251_09275, FE251_09810, FE251_10960; beta-glucosidase: FE251_03595, FE251_09840, FE251_12150.
* Starch <=> Dextrin + Maltose (R02112, EC 3.2.1.1, 3.2.1.133). Catalysed by cyclomaltodextrinase / maltogenic alpha-amylase / neopullulanase: FE251_02085; maltose alpha-D-glucosyltransferase / alpha-amylase: treS (FE251_12090).
* Maltose => D-Glucose. Maltose + H2O <=> 2 D-Glucose (R00028, EC 3.2.1.20). Catalysed by alpha-glucosidase: FE251_05745, FE251_05775, FE251_07355, FE251_10955.
* Maltose <=> alpha,alpha-Trehalose (R01557, EC 5.4.99.16). Catalysed by maltose alpha-D-glucosyltransferase / alpha-amylase: treS.
* Maltose => Maltose 6'-phosphate. Protein N(pi)-phospho-L-histidine + Maltose <=> Protein histidine + Maltose 6'-phosphate (R04111, EC 2.7.1.208). Catalysed by sugar PTS system EIIA component: FE251_03920.
* Maltose => D-Glucose + Amylose. Amylose + n D-Glucose <=> n Maltose (R05196, EC 2.4.1.25). Catalysed by 4-alpha-glucanotransferase: malQ.
* Maltose => alpha-Maltose 1-phosphate. ATP + Maltose <=> ADP + alpha-Maltose 1-phosphate (R09945, EC 2.7.1.175). Catalysed by maltokinase: FE251_12095.
* Dextrin => D-Glucose. Dextrin + H2O <=> D-Glucose + Dextrin (R01791, EC 3.2.1.10). Catalysed by oligo-1,6-glucosidase: FE251_07125.
* Cyclomaltodextrin => Maltodextrin. Cyclomaltodextrin + H2O <=> Maltodextrin (R03122, EC 3.2.1.54). Catalysed by cyclomaltodextrinase / maltogenic alpha-amylase / neopullulanase: FE251_02085.
* Maltodextrin => Maltose. Maltodextrin + H2O <=> Maltose (R11262, EC 3.2.1.1, 3.2.1.133). Catalysed by cyclomaltodextrinase / maltogenic alpha-amylase / neopullulanase: FE251_02085; maltose alpha-D-glucosyltransferase / alpha-amylase: treS.
* Sucrose => D-Glucose + D-Fructose. Sucrose + H2O <=> D-Fructose + D-Glucose (R00801, EC 3.2.1.10, 3.2.1.20, 3.2.1.26). Catalysed by oligo-1,6-glucosidase: FE251_07125; alpha-glucosidase: FE251_05745, FE251_05775, FE251_07355, FE251_10955; beta-fructofuranosidase: FE251_11070.
* D-Fructose => D-Fructose 6-phosphate. ATP + D-Fructose <=> ADP + D-Fructose 6-phosphate (R00760, EC 2.7.1.4). Catalysed by fructokinase: FE251_02435.
* Sucrose <=> D-Fructose + D-Glucose 1-phosphate. Sucrose + Orthophosphate <=> D-Fructose + D-Glucose 1-phosphate (R00803, EC 2.4.1.7). Catalysed by sucrose phosphorylase: FE251_09370.
* Sucrose 6-phosphate => D-Fructose + D-Glucose 6-phosphate. Sucrose 6-phosphate + H2O <=> D-Fructose + D-Glucose 6-phosphate (R03921, EC 3.2.1.26). Catalysed by beta-fructofuranosidase: FE251_11070.
* Isomaltose => D-Glucose. Isomaltose + H2O <=> alpha-D-Glucose + D-Glucose (R01718, EC 3.2.1.10). Catalysed by oligo-1,6-glucosidase: FE251_07125.
* beta-D-Glucoside => D-Glucose. beta-D-Glucoside + H2O <=> D-Glucose + ROH (R03527, EC 3.2.1.21). Catalysed by beta-glucosidase: FE251_09275, FE251_09810, FE251_10960; beta-glucosidase: FE251_03595, FE251_09840, FE251_12150.

The pathway described above: Starch and sucrose metabolism - Georgenia wutianyii
KEGG pathway gez00500
Class: Metabolism > Carbohydrate metabolism
